Organism: Olea europaea
Source: MapMan bin assignment (PLAZA 5.0)

Genes assigned to this bin (86):
Oeu009109.1, Oeu025715.1, Oeu048782.1, Oeu036135.3, Oeu042883.1, Oeu035253.1, Oeu012885.1, Oeu037790.1, Oeu064110.2, Oeu019971.1, Oeu013287.1, Oeu003094.1, Oeu016529.4, Oeu038745.1, Oeu037316.1, Oeu046572.1, Oeu046904.1, Oeu057084.1, Oeu059064.1, Oeu027961.1, Oeu044426.1, Oeu001489.1, Oeu031173.1, Oeu061296.1, Oeu050528.1,
Oeu054196.1, Oeu016535.1, Oeu014052.2, Oeu029954.1, Oeu047938.1, Oeu021564.2, Oeu016688.1, Oeu048232.2, Oeu014940.1, Oeu035257.1, Oeu017644.1, Oeu053378.2, Oeu022603.1, Oeu057044.1, Oeu007079.1, Oeu061799.1, Oeu027116.1, Oeu000018.2, Oeu053003.2, Oeu009265.1, Oeu055041.1, Oeu020776.1, Oeu037895.1, Oeu003803.1, Oeu011973.1,
Oeu040217.1, Oeu019608.1, Oeu014938.1, Oeu011412.2, Oeu025895.1, Oeu004549.1, Oeu035396.1, Oeu061798.1, Oeu032019.1, Oeu059035.1, Oeu053882.1, Oeu052602.1, Oeu032183.1, Oeu037583.1, Oeu048869.1, Oeu026909.1, Oeu042662.1, Oeu019722.1, Oeu045995.1, Oeu044614.1, Oeu058794.2, Oeu064173.2, Oeu026411.2, Oeu059632.1, Oeu004162.1,
Oeu044570.1, Oeu026216.1, Oeu053896.1, Oeu055995.1, Oeu042259.1, Oeu004770.1, Oeu047937.1, Oeu032021.1, Oeu020348.1, Oeu034982.1, Oeu003265.1

MapMan bin: RNA biosynthesis > transcriptional regulation > transcription factor (GRAS)
Identifier: 15.5.12
Parent bin: RNA biosynthesis > transcriptional regulation
